Tyrosine, Tryptophan, and Phenylalanine Metabolism in endosymbiont of Ridgeia piscesae
Subsystem of EMBL GEMs endosymbiont of Ridgeia piscesae, a genome-scale metabolic model of endosymbiont of Ridgeia piscesae. It holds 20 reactions and 22 genes.
The model file names no subsystems; reactions are grouped by the subsystem or pathway that their identifiers have in BiGG, VMH, KEGG or MetaCyc, so a group may be only a fragment of its pathway.

1. 3-deoxy-D-arabino-heptulosonate 7-phosphate synthetase, EC 2.5.1.54
   D-Erythrose 4-phosphate + H2O + Phosphoenolpyruvate → 2-Dehydro-3-deoxy-D-arabino-heptonate 7-phosphate + Phosphate  (cytosol)
   Genes: WP_057955967.1

2. 3-dehydroquinate synthase, EC 4.2.3.4
   2-Dehydro-3-deoxy-D-arabino-heptonate 7-phosphate → 3-Dehydroquinate + Phosphate  (cytosol)
   Genes: WP_057956458.1

3. 3-dehydroquinate dehydratase, irreversible, EC 4.2.1.10
   3-Dehydroquinate → 3-Dehydroshikimate + H2O  (cytosol)
   Genes: WP_057956497.1

4. Shikimate dehydrogenase, EC 1.1.1.282
   3-Dehydroshikimate + H+ + NADPH ⇌ NADP+ + Shikimate  (cytosol)
   Genes: WP_057955509.1

5. Shikimate kinase, EC 2.7.1.71
   ATP + Shikimate → ADP + H+ + Shikimate 5-phosphate  (cytosol)
   Genes: WP_005958494.1

6. 3-phosphoshikimate 1-carboxyvinyltransferase, EC 2.5.1.19
   Phosphoenolpyruvate + Shikimate 5-phosphate ⇌ 5-O-(1-Carboxyvinyl)-3-phosphoshikimate + Phosphate  (cytosol)
   Genes: WP_057955912.1

7. Chorismate synthase, EC 4.2.3.5
   5-O-(1-Carboxyvinyl)-3-phosphoshikimate → Chorismate + Phosphate  (cytosol)
   Genes: WP_057955567.1

8. Anthranilate synthase, EC 4.1.3.27
   Chorismate + L-Glutamine → Anthranilate + L-Glutamate + H+ + Pyruvate  (cytosol)
   Genes: WP_057955073.1 or WP_057956979.1 or (WP_057955621.1 and WP_082626767.1)

9. Anthranilate phosphoribosyltransferase, EC 2.4.2.18
   Anthranilate + 5-Phospho-alpha-D-ribose 1-diphosphate → Diphosphate + N-(5-Phospho-D-ribosyl)anthranilate  (cytosol)
   Genes: WP_057955626.1 or WP_057956979.1

10. Phosphoribosylanthranilate isomerase (irreversible), EC 5.3.1.24
   N-(5-Phospho-D-ribosyl)anthranilate → 1-(2-Carboxyphenylamino)-1-deoxy-D-ribulose 5-phosphate  (cytosol)
   Genes: WP_057955574.1

11. Indole-3-glycerol-phosphate synthase, EC 4.1.1.48
   1-(2-Carboxyphenylamino)-1-deoxy-D-ribulose 5-phosphate + H+ → C'-(3-Indolyl)-glycerol 3-phosphate + CO2 + H2O  (cytosol)
   Genes: WP_057955629.1

12. Tryptophan synthase (indoleglycerol phosphate), EC 4.2.1.20
   C'-(3-Indolyl)-glycerol 3-phosphate + L-Serine → Glyceraldehyde 3-phosphate + H2O + L-Tryptophan  (cytosol)
   Genes: (WP_057955575.1 and WP_057955576.1) or (WP_057955576.1 and WP_082626730.1)

13. Tryptophan synthase (indoleglycerol phosphate), EC 4.2.1.20
   C'-(3-Indolyl)-glycerol 3-phosphate → Glyceraldehyde 3-phosphate + Indole  (cytosol)
   Genes: WP_057955576.1

14. Tryptophan synthase (indole), EC 4.2.1.20
   Indole + L-Serine → H2O + L-Tryptophan  (cytosol)
   Genes: WP_057955575.1

15. Phenylalanine transaminase, EC 2.6.1.9
   2-Oxoglutarate + L-Phenylalanine ⇌ L-Glutamate + Phenylpyruvate  (cytosol)
   Genes: WP_057955185.1 or WP_057955643.1 or WP_057955914.1

16. Tyrosine transaminase, EC 2.6.1.1, 2.6.1.5, 2.6.1.57
   2-Oxoglutarate + L-Tyrosine ⇌ 3-(4-Hydroxyphenyl)pyruvate + L-Glutamate  (cytosol)
   Genes: WP_057955185.1 or WP_057955643.1 or WP_057955914.1

17. Chorismate mutase, EC 5.4.99.5
   Chorismate → Prephenate  (cytosol)
   Genes: WP_057955915.1

18. Prephenate dehydrogenase, EC 1.3.1.12
   NAD+ + Prephenate → 3-(4-Hydroxyphenyl)pyruvate + CO2 + NADH  (cytosol)
   Genes: WP_057955912.1 or WP_057955913.1

19. Prephenate dehydratase, EC 4.2.1.91
   H+ + Prephenate → CO2 + H2O + Phenylpyruvate  (cytosol)
   Genes: WP_057955915.1

20. Indole 3 pyruvate decarboxylase, EC 4.1.1.74
   H+ + Indolepyruvate ⇌ CO2 + Indole 3 acetaldehyde  (cytosol)

Genes: WP_057955626.1, WP_057956979.1, WP_057955073.1, WP_057955621.1, WP_082626767.1, WP_057955915.1, WP_057955567.1, WP_057955967.1, WP_057956458.1, WP_057956497.1, WP_057955629.1, WP_057955185.1, WP_057955643.1, WP_057955914.1, WP_057955912.1, WP_057955913.1, WP_057955574.1, WP_057955509.1, WP_005958494.1, WP_057955575.1, WP_057955576.1, WP_082626730.1